Protein biosynthesis > aminoacyl-tRNA synthetase activities > tryptophan-tRNA ligase
Brassica rapa, MapMan bin assignment (PLAZA 5.0)

Identifier: 17.2.20
Parent bin: Protein biosynthesis > aminoacyl-tRNA synthetase activities

Genes assigned to this bin (6):
- BraA01t04501Z
- BraA01t04517Z
- BraA03t10849Z
- BraA03t12541Z
- BraA04t17588Z
- BraA07t27995Z
